# Glyoxylate and dicarboxylate metabolism - Deinococcus sp. AJ005
KEGG pathway dein00630
Organism: Deinococcus sp. AJ005 (Prokaryotes > Bacteria > Deinococcota > Deinococcus)
Projected from a reference pathway through KEGG orthologs, so not all of it need apply to this organism.
Class: Metabolism > Carbohydrate metabolism

Glyoxylate cycle (module M00012, complete in this genome)
Step 1: Acetyl-CoA + Oxaloacetate <=> Citrate. Citrate + CoA <=> Acetyl-CoA + H2O + Oxaloacetate (R00351, EC 2.3.3.1). Catalysed by citrate synthase: DAAJ005_14590.
Step 2: Citrate <=> cis-Aconitate. Citrate <=> cis-Aconitate + H2O (R01325, EC 4.2.1.3). Catalysed by aconitate hydratase: acnA (DAAJ005_12175).
Step 3: cis-Aconitate <=> Isocitrate. Isocitrate <=> cis-Aconitate + H2O (R01900, EC 4.2.1.3). Catalysed by aconitate hydratase: acnA.
Step 4: Isocitrate => Glyoxylate. Isocitrate <=> Succinate + Glyoxylate (R00479, EC 4.1.3.1). Catalysed by isocitrate/methylisocitrate lyase: aceA (DAAJ005_06180).
Step 5: Acetyl-CoA + Glyoxylate => (S)-Malate. (S)-Malate + CoA <=> Acetyl-CoA + H2O + Glyoxylate (R00472, EC 2.3.3.9). Catalysed by malate synthase: aceB (DAAJ005_17820), DAAJ005_17830. Alternatively: L-Malyl-CoA <=> Acetyl-CoA + Glyoxylate (R00473). No gene is listed for this reaction. Then: L-Malyl-CoA + H2O <=> (S)-Malate + CoA (R10612, EC 3.1.2.30). Catalysed by (3S)-malyl-CoA thioesterase: DAAJ005_03145.
Step 6: (S)-Malate <=> Oxaloacetate. (S)-Malate + NAD+ <=> Oxaloacetate + NADH + H+ (R00342, EC 1.1.1.37). Catalysed by malate dehydrogenase: DAAJ005_17085.

Photorespiration (module M00532, partly present)
Step 1: D-Ribulose 1,5-bisphosphate => 2-Phosphoglycolate + 3-Phospho-D-glycerate. Reaction R03140. No gene is listed for this step.
Step 2: 2-Phosphoglycolate => Glycolate. 2-Phosphoglycolate + H2O <=> Glycolate + Orthophosphate (R01334, EC 3.1.3.18). Catalysed by phosphoglycolate phosphatase: DAAJ005_11010.
Step 3: Glycolate + Oxygen <=> Glyoxylate + Hydrogen peroxide (R00475, EC 1.1.3.15). Catalysed by glycolate dehydrogenase FAD-linked subunit: DAAJ005_07845; glycolate dehydrogenase iron-sulfur subunit: glcF (DAAJ005_07840).
Step 4: Hydrogen peroxide => Oxygen. 2 Hydrogen peroxide <=> Oxygen + 2 H2O (R00009, EC 1.11.1.6). Catalysed by catalase: DAAJ005_09385, DAAJ005_02000.
Step 5: From the product of step 3: Glyoxylate + L-Glutamate => 2-Oxoglutarate + Glycine. Glycine + 2-Oxoglutarate <=> Glyoxylate + L-Glutamate (R00372, EC 2.6.1.44). Catalysed by alanine-glyoxylate transaminase / serine-glyoxylate transaminase / serine-pyruvate transaminase: DAAJ005_09850.
* Alternative to step 5: Glyoxylate => Glycine. L-Alanine + Glyoxylate <=> Pyruvate + Glycine (R00369, EC 2.6.1.44). Catalysed by alanine-glyoxylate transaminase / serine-glyoxylate transaminase / serine-pyruvate transaminase: DAAJ005_09850.
Step 6: Glycine => L-Serine. 5,10-Methylenetetrahydrofolate + Glycine + H2O <=> Tetrahydrofolate + L-Serine (R00945, EC 2.1.2.1). Catalysed by glycine hydroxymethyltransferase: DAAJ005_07625.
Step 7: L-Serine + Glyoxylate <=> Hydroxypyruvate + Glycine (R00588, EC 2.6.1.45). Catalysed by alanine-glyoxylate transaminase / serine-glyoxylate transaminase / serine-pyruvate transaminase: DAAJ005_09850.
Step 8: Hydroxypyruvate => D-Glycerate. Reaction R01388 or R01392. No gene is listed for this step.
Step 9: D-Glycerate => 3-Phospho-D-glycerate. Reaction R01514. No gene is listed for this step.
Step 10: From the product of step 7: Glycine => Ammonia. Glycine + Tetrahydrofolate + NAD+ <=> 5,10-Methylenetetrahydrofolate + Ammonia + CO2 + NADH + H+ (R01221, EC 1.4.1.27). Catalysed by glycine cleavage system P protein (glycine dehydrogenase): gcvP (DAAJ005_15805); dihydrolipoyl dehydrogenase: lpdA (DAAJ005_04305), lpdA (DAAJ005_05800); glycine cleavage system T protein (aminomethyltransferase): gcvT (DAAJ005_15795); glycine cleavage system H protein: gcvH (DAAJ005_15800).

Propanoyl-CoA metabolism, propanoyl-CoA => succinyl-CoA (module M00741, partly present)
Step 1: Propanoyl-CoA => (S)-Methylmalonyl-CoA. Reaction R01859. No gene is listed for this step.
Step 2: (S)-Methylmalonyl-CoA => (R)-Methylmalonyl-CoA. (R)-Methylmalonyl-CoA <=> (S)-Methylmalonyl-CoA (R02765, EC 5.1.99.1). Catalysed by methylmalonyl-CoA/ethylmalonyl-CoA epimerase: mce (DAAJ005_06490).
Step 3: (R)-Methylmalonyl-CoA <=> Succinyl-CoA (R00833, EC 5.4.99.2). Catalysed by methylmalonyl-CoA mutase: scpA (DAAJ005_12100); methylmalonyl-CoA mutase, N-terminal domain: DAAJ005_08175; methylmalonyl-CoA mutase, C-terminal domain: DAAJ005_05650.

Further reactions
* Acetyl-CoA => Acetoacetyl-CoA. 2 Acetyl-CoA <=> CoA + Acetoacetyl-CoA (R00238, EC 2.3.1.9). Catalysed by acetyl-CoA C-acetyltransferase: DAAJ005_10145, DAAJ005_07455, DAAJ005_16475.
* (2S)-Ethylmalonyl-CoA <=> (2R)-Ethylmalonyl-CoA (R09979, EC 5.1.99.1). Catalysed by methylmalonyl-CoA/ethylmalonyl-CoA epimerase: mce.
* Glyoxylate => 2-Hydroxy-3-oxopropanoate. 2 Glyoxylate <=> 2-Hydroxy-3-oxopropanoate + CO2 (R00013, EC 4.1.1.47). Catalysed by tartronate-semialdehyde synthase: gcl (DAAJ005_17790).
* Formate <=> CO2. Formate + NAD+ <=> H+ + CO2 + NADH (R00519, EC 1.17.1.9). Catalysed by formate dehydrogenase major subunit: DAAJ005_07415.
* Glycolate => Glyoxylate. Glycolate + Acceptor <=> Glyoxylate + Reduced acceptor (R00476, EC 1.1.99.14). Catalysed by glycolate dehydrogenase FAD-linked subunit: DAAJ005_07845; glycolate dehydrogenase iron-sulfur subunit: glcF.
* L-Glutamate => L-Glutamine. ATP + L-Glutamate + Ammonia <=> ADP + Orthophosphate + L-Glutamine (R00253, EC 6.3.1.2). Catalysed by glutamine synthetase: DAAJ005_07815, DAAJ005_07825.
* Hydroxypyruvate <=> 2-Hydroxy-3-oxopropanoate (R01394, EC 5.3.1.22). Catalysed by hydroxypyruvate isomerase: DAAJ005_17795.
* D-Glycerate <=> 2-Hydroxy-3-oxopropanoate. D-Glycerate + NAD+ <=> 2-Hydroxy-3-oxopropanoate + NADH + H+ (R01745, EC 1.1.1.60). Catalysed by 2-hydroxy-3-oxopropionate reductase: DAAJ005_17800.
* D-Glycerate <=> 2-Hydroxy-3-oxopropanoate. D-Glycerate + NADP+ <=> 2-Hydroxy-3-oxopropanoate + NADPH + H+ (R01747, EC 1.1.1.60). Catalysed by 2-hydroxy-3-oxopropionate reductase: DAAJ005_17800.
* D-Glycerate => 2-Phospho-D-glycerate. D-Glycerate + ATP <=> 2-Phospho-D-glycerate + ADP (R08572, EC 2.7.1.165). Catalysed by glycerate 2-kinase: DAAJ005_17805.
* Acetate => Acetyl-CoA. ATP + Acetate + CoA <=> AMP + Diphosphate + Acetyl-CoA (R00235, EC 6.2.1.1). Catalysed by acetyl-CoA synthetase: DAAJ005_05100, acs (DAAJ005_16340).
* N-Formylderivatives => Formate. 10-Formyltetrahydrofolate + H2O <=> Formate + Tetrahydrofolate (R00944, EC 3.5.1.10). Catalysed by formyltetrahydrofolate deformylase: purU (DAAJ005_10620).
* N-Formylderivatives => Formate. L-Formylkynurenine + H2O <=> Formate + L-Kynurenine (R01959, EC 3.5.1.9). Catalysed by arylformamidase: DAAJ005_01310.

Modules complete in this genome
* Glyoxylate cycle (M00012)
* Glycine cleavage system (M00621)
